Polyunsaturated fatty acid biosynthesis in Chloropsis hardwickii

Class: Lipid metabolism. Proteins placed by automatic annotation (unreviewed entries).

Other members. Genes: Fads1_0 (CHLHAR_R02843, A0A850V3M0), Fads1_1 (CHLHAR_R02844, A0A850VBI6)
